Organism: Cynara cardunculus var. scolymus. Proteins placed by automatic annotation (unreviewed entries).

Sub-pathway: protoheme from protoporphyrin-IX
Step 1 of 1: protoporphyrin ferrochelatase (EC 4.98.1.1). Genes: Ccrd_006421 (A0A103XIR3), Ccrd_023533 (A0A103XWM4)
  heme b + 2 H(+) = protoporphyrin IX + Fe(2+) [RHEA:22584]

Not placed at a step:
Other members. Genes: Ccrd_013563 (A0A103YFD7)

Pathway: protoheme biosynthesis (porphyrin-containing compound metabolism) in Cynara cardunculus var. scolymus.
